# Ribosome - Actinoalloteichus hymeniacidonis
KEGG pathway ahm03010
Organism: Actinoalloteichus hymeniacidonis (Prokaryotes > Bacteria > Actinomycetota > Actinoalloteichus)
Derived from the reference map by orthology, which does not show that the pathway is active here.
Class: Genetic Information Processing > Translation

[Genes]
* TL08_r18080: 16S ribosomal RNA [K01977]
* TL08_r21965: 16S ribosomal RNA [K01977]
* TL08_r25560: 16S ribosomal RNA [K01977]
* TL08_r18075: 23S ribosomal RNA [K01980]
* TL08_r21960: 23S ribosomal RNA [K01980]
* TL08_r25555: 23S ribosomal RNA [K01980]
* TL08_r18070: 5S ribosomal RNA [K01985]
* TL08_r21955: 5S ribosomal RNA [K01985]
* TL08_r25550: 5S ribosomal RNA [K01985]
* TL08_10250: ribosomal protein S1 [K02945]
* TL08_08870: ribosomal protein S2 [K02967]
* TL08_03015: ribosomal protein S3 [K02982]
* TL08_03130: ribosomal protein S4 [K02986]
* TL08_03070: ribosomal protein S5 [K02988]
* TL08_26840: ribosomal protein S6 [K02990]
* TL08_02960: SSU ribosomal protein S7P [K02992]
* TL08_03055: ribosomal protein S8 [K02994]
* TL08_24920: SSU ribosomal protein S9P [K02996]
* TL08_02980: SSU ribosomal protein S10P [K02946]
* TL08_03125: SSU ribosomal protein S11P [K02948]
* TL08_02955: SSU ribosomal protein S12P [K02950]
* TL08_03120: SSU ribosomal protein S13P [K02952]
* TL08_03050: ribosomal protein S14 [K02954]
* TL08_17730: ribosomal protein S14 [K02954]
* TL08_09285: ribosomal protein S15 [K02956]
* TL08_08760: ribosomal protein S16 [K02959]
* TL08_03030: SSU ribosomal protein S17P [K02961]
* TL08_17735: ribosomal protein S18 [K02963]
* TL08_26850: ribosomal protein S18 [K02963]
* TL08_03005: ribosomal protein S19 [K02965]
* TL08_08270: ribosomal protein S20 [K02968]
* TL08_02885: LSU ribosomal protein L1P [K02863]
* TL08_03000: ribosomal protein L2 [K02886]
* TL08_02985: LSU ribosomal protein L3P [K02906]
* TL08_02990: 50S ribosomal protein L4 [K02926]
* TL08_03045: ribosomal protein L5 [K02931]
* TL08_03060: ribosomal protein L6 [K02933]
* TL08_26855: ribosomal protein L9 [K02939]
* TL08_02895: ribosomal protein L10 [K02864]
* TL08_10580: ribosomal protein L11 [K02867]
* TL08_02900: ribosomal protein L7/L12 [K02935]
* TL08_24925: LSU ribosomal protein L13P [K02871]
* TL08_03035: LSU ribosomal protein L14P [K02874]
* TL08_03080: ribosomal protein L15 [K02876]
* TL08_03020: ribosomal protein L16 [K02878]
* TL08_03140: ribosomal protein L17 [K02879]
* TL08_03065: ribosomal protein L18 [K02881]
* TL08_08780: ribosomal protein L19 [K02884]
* TL08_18180: ribosomal protein L20 [K02887]
* TL08_08180: ribosomal protein L21 [K02888]
* TL08_03010: ribosomal protein L22 [K02890]
* TL08_02995: ribosomal protein L23 [K02892]
* TL08_03040: ribosomal protein L24 [K02895]
* TL08_03685: ribosomal protein L25, Ctc-form [K02897]
* TL08_08185: LSU ribosomal protein L27P [K02899]
* TL08_17720: ribosomal protein L28 [K02902]
* TL08_22530: ribosomal protein L28 [K02902]
* TL08_03025: ribosomal protein L29 [K02904]
* TL08_03075: ribosomal protein L30 [K02907]
* TL08_07265: ribosomal protein L31 [K02909]
* TL08_17715: ribosomal protein L31 [K02909]
* TL08_05215: ribosomal protein L32 [K02911]
* TL08_22390: ribosomal protein L32 [K02911]
* TL08_02850: ribosomal protein L33 [K02913]
* TL08_17725: ribosomal protein L33 [K02913]
* TL08_27155: Ribosomal protein L34 [K02914]
* TL08_18185: ribosomal protein L35 [K02916]
